A KEGG organism pathway
Organism: Pterocles gutturalis (yellow-throated sandgrouse) (Eukaryotes > Animals > Birds > other Neoaves)
Projected from a reference pathway through KEGG orthologs, so not all of it need apply to this organism.

Interactions and regulation (reference wiring, genes placed by orthology)
* Key: -> activation, -| inhibition, => induced expression, =| repressed expression, --- binding, -+- dissociation, ..> indirect effect, -/- lost interaction, ... state change.
* TRIM25 -> RIGI (ubiquitination)
* RIGI -> 104470015 [MAVS]
* 104470015 [MAVS] --- TRAF3; TRADD; 104465418 [TRAF2]; TRAF6
* TRADD --- TRAF3; TANK; the complex of FADD + RIPK1
* TRAF3 --- TANK
* 104465418 [TRAF2] -> MAP3K7
* MAP3K7 -> 104469630 [NFKB1]/104470440 [NFKB1]; MAPK14 group (MAPK14, 104458907 [P38], 104463385 [P38], 104472245 [P38]) (indirect effect)
* 104469630 [NFKB1]/104470440 [NFKB1] => 104464582 [IFNA]/104472443 [IFNA]; 104459635 [IL8]/104460427 [IL8]/104471684 [IL8]; IL12A/IL12B
* TRAF6 -> MAP3K1
* MAP3K1 -> 104469630 [NFKB1]/104470440 [NFKB1]; MAPK9/104468340 [JNK]; MAPK14 group (indirect effect)
* CYLD/104460995 [CYLD] -| RIGI
* RNF125 -| RIGI (ubiquitination)
* ATG5 --- RIGI; 104470015 [MAVS]
* STING1 --- 104470015 [MAVS]
* SIKE1 -| IKBKE
* DDX3X --- TBK1
* 104465650 [ADAR] -| RNA
* RNF125 -| IFIH1 (ubiquitination)
* IFIH1 -> 104470015 [MAVS]
* ZNFX1 -> 104470015 [MAVS]
* NLRX1 -| 104470015 [MAVS]
* FADD -> the complex of CASP8/104459593 [CASP8] + CASP10
* the complex of CASP8/104459593 [CASP8] + CASP10 -> the complex of CHUK + IKBKB (indirect effect)
* IKBKB phosphorylates NFKBIA
* NFKBIA -+- 104469630 [NFKB1]/104470440 [NFKB1]

Genes
* RIGI (104469262): LOW QUALITY PROTEIN: probable ATP-dependent RNA helicase DDX58 [K12646; EC 5.6.2.6]
* IFIH1 (104463330): interferon-induced helicase C domain-containing protein 1 [K12647; EC 5.6.2.6]
* ZNFX1 (104466012): LOW QUALITY PROTEIN: NFX1-type zinc finger-containing protein 1 [K27391]
* 104470015: LOW QUALITY PROTEIN: mitochondrial antiviral-signaling protein-like [K12648]
* TRAF3 (104470835): TNF receptor-associated factor 3 isoform X1 [K03174]
* TANK (104470757): TRAF family member-associated NF-kappa-B activator [K12650]
* AZI2 (104469520): 5-azacytidine-induced protein 2 [K12651]
* TBK1 (104459027): serine/threonine-protein kinase TBK1 [K05410; EC 2.7.11.10]
* IKBKE (104462132): inhibitor of nuclear factor kappa-B kinase subunit epsilon [K07211; EC 2.7.11.10]
* 104464582: interferon beta-like [K05414]
* 104472443: interferon epsilon-like [K05414]
* TRADD (104472257): tumor necrosis factor receptor type 1-associated DEATH domain protein [K03171]
* FADD (104460901): LOW QUALITY PROTEIN: FAS-associated death domain protein [K02373]
* RIPK1 (104458625): receptor-interacting serine/threonine-protein kinase 1 [K02861; EC 2.7.11.1]
* 104459593: caspase-8-like [K04398; EC 3.4.22.61]
* CASP8 (104467331): caspase-8 [K04398; EC 3.4.22.61]
* CASP10 (104465712): caspase-10 [K04400; EC 3.4.22.63]
* CHUK (104457773): inhibitor of nuclear factor kappa-B kinase subunit alpha [K04467; EC 2.7.11.10]
* IKBKB (104458456): inhibitor of nuclear factor kappa-B kinase subunit beta [K07209; EC 2.7.11.10]
* NFKBIA (104463563): NF-kappa-B inhibitor alpha [K04734]
* 104469630: nuclear factor NF-kappa-B p105 subunit-like [K02580]
* 104470440: nuclear factor NF-kappa-B p105 subunit [K02580]
* 104465418: LOW QUALITY PROTEIN: TNF receptor-associated factor 2-like [K03173; EC 2.3.2.27]
* MAP3K7 (104468054): mitogen-activated protein kinase kinase kinase 7 isoform X1 [K04427; EC 2.7.11.25]
* TRAF6 (104457452): TNF receptor-associated factor 6 [K03175; EC 2.3.2.27]
* MAP3K1 (104472227): LOW QUALITY PROTEIN: mitogen-activated protein kinase kinase kinase 1 [K04416; EC 2.7.11.25]
* MAPK9 (104463869): mitogen-activated protein kinase 9 isoform X1 [K04440; EC 2.7.11.24]
* 104468340: mitogen-activated protein kinase 10-like [K04440; EC 2.7.11.24]
* 104458907: mitogen-activated protein kinase 12-like [K04441; EC 2.7.11.24]
* 104463385: mitogen-activated protein kinase 13-like [K04441; EC 2.7.11.24]
* MAPK14 (104463386): mitogen-activated protein kinase 14 [K04441; EC 2.7.11.24]
* 104472245: mitogen-activated protein kinase 11-like [K04441; EC 2.7.11.24]
* 104459635: interleukin-8-like [K10030]
* 104460427: interleukin-8 isoform X1 [K10030]
* 104471684: growth-regulated alpha protein-like [K10030]
* IL12A (104471462): interleukin-12 subunit alpha [K05406]
* IL12B (104465780): interleukin-12 subunit beta [K05425]
* 104465650: LOW QUALITY PROTEIN: double-stranded RNA-specific adenosine deaminase-like [K12968; EC 3.5.4.37]
* TRIM25 (104467689): E3 ubiquitin/ISG15 ligase TRIM25 [K10652; EC 2.3.2.27]
* CYLD (104460955): ubiquitin carboxyl-terminal hydrolase CYLD isoform X1 [K08601; EC 3.4.19.12]
* 104460995: ubiquitin carboxyl-terminal hydrolase CYLD-like [K08601; EC 3.4.19.12]
* RNF125 (104463853): LOW QUALITY PROTEIN: E3 ubiquitin-protein ligase RNF125 [K12170; EC 2.3.2.27]
* ATG5 (104468250): autophagy protein 5 [K08339]
* NLRX1 (104470265): NLR family member X1 [K12653]
* STING1 (104464809): stimulator of interferon genes protein [K12654]
* SIKE1 (104470744): suppressor of IKBKE 1 [K12656]
* DDX3X (104463895): ATP-dependent RNA helicase DDX3X [K11594; EC 5.6.2.7]

This pathway is RIG-I-like receptor signaling pathway - Pterocles gutturalis (yellow-throated sandgrouse).
KEGG pathway pguu04622
Class: Organismal Systems > Immune system

Specific families of pattern recognition receptors are responsible for detecting viral pathogens and generating innate immune responses. Non-self RNA appearing in a cell as a result of intracellular viral replication is recognized by a family of cytosolic RNA helicases termed RIG-I-like receptors (RLRs). The RLR proteins include RIG-I, MDA5, and LGP2 and are expressed in both immune and nonimmune cells. Upon recognition of viral nucleic acids, RLRs recruit specific intracellular adaptor proteins to initiate signaling pathways that lead to the synthesis of type I interferon and other inflammatory cytokines, which are important for eliminating viruses.
